Glyoxylate and dicarboxylate metabolism - Pseudomonas umsongensis
KEGG pathway pum00630
Organism: Pseudomonas umsongensis (Prokaryotes > Bacteria > other Gammaproteobacteria > Pseudomonas)
The steps and any description are KEGG's general ones. This genome's genes are matched to them by orthology.
Class: Metabolism > Carbohydrate metabolism

Glyoxylate cycle (module M00012, partly present):
(1) Acetyl-CoA + Oxaloacetate <=> Citrate. Citrate + CoA <=> Acetyl-CoA + H2O + Oxaloacetate (R00351, EC 2.3.3.1). Catalysed by citrate synthase: gltA (HGP31_08575).
(2) Citrate <=> cis-Aconitate. Citrate <=> cis-Aconitate + H2O (R01325, EC 4.2.1.3). Catalysed by aconitate hydratase: acnA (HGP31_09335); aconitate hydratase 2 / 2-methylisocitrate dehydratase: acnB (HGP31_14225), acnB (HGP31_16915).
(3) cis-Aconitate <=> Isocitrate. Isocitrate <=> cis-Aconitate + H2O (R01900, EC 4.2.1.3). Catalysed by aconitate hydratase: acnA; aconitate hydratase 2 / 2-methylisocitrate dehydratase: acnB.
(4) Isocitrate => Glyoxylate. Isocitrate <=> Succinate + Glyoxylate (R00479, EC 4.1.3.1). Catalysed by isocitrate/methylisocitrate lyase: aceA (HGP31_20265).
(5) Acetyl-CoA + Glyoxylate <=> (S)-Malate. (S)-Malate + CoA <=> Acetyl-CoA + H2O + Glyoxylate (R00472, EC 2.3.3.9). Catalysed by malate synthase: HGP31_28740.
(6) (S)-Malate <=> Oxaloacetate. Reaction R00342. No gene is listed for this step.

Further reactions:
* Acetyl-CoA => Acetoacetyl-CoA. 2 Acetyl-CoA <=> CoA + Acetoacetyl-CoA (R00238, EC 2.3.1.16, 2.3.1.9). Catalysed by acetyl-CoA C-acetyltransferase: HGP31_03530, HGP31_12675, HGP31_16035, HGP31_19370, HGP31_20640, HGP31_20660, HGP31_22000, HGP31_22980, HGP31_23030.
* Acetoacetyl-CoA => (R)-3-Hydroxybutanoyl-CoA. (R)-3-Hydroxybutanoyl-CoA + NADP+ <=> Acetoacetyl-CoA + NADPH + H+ (R01977, EC 1.1.1.36). Catalysed by acetoacetyl-CoA reductase: phbB (HGP31_22975).
* (R)-3-Hydroxybutanoyl-CoA => Crotonoyl-CoA. (R)-3-Hydroxybutanoyl-CoA <=> Crotonoyl-CoA + H2O (R03027, EC 4.2.1.55). Catalysed by 3-hydroxybutyryl-CoA dehydratase: HGP31_06605.
* 2-Phosphoglycolate => Glycolate. 2-Phosphoglycolate + H2O <=> Glycolate + Orthophosphate (R01334, EC 3.1.3.18). Catalysed by phosphoglycolate phosphatase: HGP31_01020, HGP31_23965, HGP31_28420.
* Glycolate + Oxygen <=> Glyoxylate + Hydrogen peroxide (R00475, EC 1.1.3.15). Catalysed by glycolate dehydrogenase FAD-linked subunit: glcD (HGP31_17930); glycolate dehydrogenase FAD-binding subunit: glcE (HGP31_17935); glycolate dehydrogenase iron-sulfur subunit: glcF (HGP31_17940).
* Hydrogen peroxide => Oxygen. 2 Hydrogen peroxide <=> Oxygen + 2 H2O (R00009, EC 1.11.1.6). Catalysed by catalase: katE (HGP31_00910), HGP31_10945, HGP31_28070.
* Glycine => L-Serine. 5,10-Methylenetetrahydrofolate + Glycine + H2O <=> Tetrahydrofolate + L-Serine (R00945, EC 2.1.2.1). Catalysed by glycine hydroxymethyltransferase: HGP31_20035, HGP31_27105, HGP31_28845.
* Hydroxypyruvate => D-Glycerate. D-Glycerate + NAD+ <=> Hydroxypyruvate + NADH + H+ (R01388, EC 1.1.1.29, 1.1.1.81). Catalysed by glycerate dehydrogenase: HGP31_26255; glyoxylate/hydroxypyruvate/2-ketogluconate reductase: HGP31_04810.
* Hydroxypyruvate => D-Glycerate. D-Glycerate + NADP+ <=> Hydroxypyruvate + NADPH + H+ (R01392, EC 1.1.1.79, 1.1.1.81). Catalysed by glyoxylate/hydroxypyruvate/2-ketogluconate reductase: HGP31_04810.
* Glycine => Ammonia. Glycine + Tetrahydrofolate + NAD+ <=> 5,10-Methylenetetrahydrofolate + Ammonia + CO2 + NADH + H+ (R01221, EC 1.4.1.27). Catalysed by glycine cleavage system P protein (glycine dehydrogenase): gcvP (HGP31_20030), gcvP (HGP31_24850), HGP31_29905; glycine cleavage system P protein (glycine dehydrogenase) subunit 1: HGP31_15305; glycine cleavage system P protein (glycine dehydrogenase) subunit 2: HGP31_15310; dihydrolipoyl dehydrogenase: lpdA (HGP31_00470), lpdA (HGP31_08610), lpdA (HGP31_14020); glycine cleavage system T protein (aminomethyltransferase): gcvT (HGP31_24860), gcvT (HGP31_29915); glycine cleavage system H protein: gcvH (HGP31_20025), gcvH (HGP31_24845), gcvH (HGP31_29910).
* Glyoxylate => 2-Hydroxy-3-oxopropanoate. 2 Glyoxylate <=> 2-Hydroxy-3-oxopropanoate + CO2 (R00013, EC 4.1.1.47). Catalysed by tartronate-semialdehyde synthase: gcl (HGP31_08515).
* Formate <=> CO2. Formate + NAD+ <=> H+ + CO2 + NADH (R00519, EC 1.17.1.9). Catalysed by formate dehydrogenase major subunit: fdhF (HGP31_05225), fdnG (HGP31_14870); formate dehydrogenase iron-sulfur subunit: HGP31_05230, fdxH (HGP31_14875); formate dehydrogenase subunit delta: HGP31_05220; formate dehydrogenase subunit gamma: HGP31_05235, HGP31_14880.
* Glycolaldehyde <=> Glycolate. Glycolaldehyde + NAD+ + H2O <=> Glycolate + NADH + H+ (R01333, EC 1.2.1.21). Catalysed by lactaldehyde dehydrogenase / glycolaldehyde dehydrogenase: aldA (HGP31_21520).
* Glycolate <=> Glyoxylate. Glycolate + NADP+ <=> Glyoxylate + NADPH + H+ (R00465, EC 1.1.1.79). Catalysed by glyoxylate/hydroxypyruvate/2-ketogluconate reductase: HGP31_04810.
* Glycolate => Glyoxylate. Glycolate + Acceptor <=> Glyoxylate + Reduced acceptor (R00476, EC 1.1.99.14). Catalysed by glycolate dehydrogenase FAD-linked subunit: glcD; glycolate dehydrogenase FAD-binding subunit: glcE; glycolate dehydrogenase iron-sulfur subunit: glcF.
* Glycolate <=> Glyoxylate. Glycolate + NAD+ <=> Glyoxylate + NADH + H+ (R00717, EC 1.1.1.29). Catalysed by glycerate dehydrogenase: HGP31_26255.
* L-Glutamate => L-Glutamine. ATP + L-Glutamate + Ammonia <=> ADP + Orthophosphate + L-Glutamine (R00253, EC 6.3.1.2). Catalysed by glutamine synthetase: glnA (HGP31_01990), HGP31_13260, HGP31_13410, HGP31_15945, HGP31_17545, HGP31_17745, glnT (HGP31_18515), HGP31_24595, HGP31_29800, HGP31_29810.
* Hydroxypyruvate <=> 2-Hydroxy-3-oxopropanoate (R01394, EC 5.3.1.22). Catalysed by hydroxypyruvate isomerase: hyi (HGP31_08510).
* D-Glycerate <=> 2-Hydroxy-3-oxopropanoate. D-Glycerate + NAD+ <=> 2-Hydroxy-3-oxopropanoate + NADH + H+ (R01745, EC 1.1.1.60). Catalysed by 2-hydroxy-3-oxopropionate reductase: HGP31_08505.
* D-Glycerate <=> 2-Hydroxy-3-oxopropanoate. D-Glycerate + NADP+ <=> 2-Hydroxy-3-oxopropanoate + NADPH + H+ (R01747, EC 1.1.1.60). Catalysed by 2-hydroxy-3-oxopropionate reductase: HGP31_08505.
* D-Glycerate => 2-Phospho-D-glycerate. D-Glycerate + ATP <=> 2-Phospho-D-glycerate + ADP (R08572, EC 2.7.1.165). Catalysed by glycerate 2-kinase: HGP31_16610; glycerate 2-kinase: HGP31_08500.
* Acetate => Acetyl-CoA. ATP + Acetate + CoA <=> AMP + Diphosphate + Acetyl-CoA (R00235, EC 6.2.1.1). Catalysed by acetyl-CoA synthetase: acs (HGP31_10010), HGP31_10645, acsA (HGP31_15525), HGP31_16045, acs (HGP31_24760), acs (HGP31_26725).
* 4-Hydroxy-2-oxoglutarate <=> Pyruvate + Glyoxylate (R00470, EC 4.1.3.42). Catalysed by 2-dehydro-3-deoxyphosphogluconate aldolase / (4S)-4-hydroxy-2-oxoglutarate aldolase: HGP31_06570.
* N-Formylderivatives => Formate. Formamide + H2O <=> Formate + Ammonia (R00524, EC 3.5.1.49). Catalysed by formamidase: HGP31_12705.
* N-Formylderivatives => Formate. N-Formyl-L-glutamate + H2O <=> Formate + L-Glutamate (R00525, EC 3.5.1.68). Catalysed by N-formylglutamate deformylase: hutG (HGP31_02105).
* N-Formylderivatives => Formate. 10-Formyltetrahydrofolate + H2O <=> Formate + Tetrahydrofolate (R00944, EC 3.5.1.10). Catalysed by formyltetrahydrofolate deformylase: purU (HGP31_13395), purU (HGP31_25065), purU (HGP31_28815).
* N-Formylderivatives => Formate. L-Formylkynurenine + H2O <=> Formate + L-Kynurenine (R01959, EC 3.5.1.9). Catalysed by arylformamidase: kynB (HGP31_03805).

Compounds on the reference map, across all species:
Oxygen; CO2; Ammonia; Pyruvate; Acetyl-CoA; L-Glutamate; 2-Oxoglutarate; Hydrogen peroxide; Acetate; Oxaloacetate; Glycine; Succinate; Glyoxylate; Formate; L-Glutamine; L-Serine; Succinyl-CoA; Propanoyl-CoA; Glycerone phosphate; Butanoyl-CoA; (S)-Malate; Citrate; Glycolate; Hydroxypyruvate; 3-Phospho-D-glycerate; Oxalate; D-Glycerate; Glycolaldehyde; Isocitrate; Oxalyl-CoA; Acetoacetyl-CoA; cis-Aconitate; meso-Tartaric acid; 2-Phospho-D-glycerate; (S)-Methylmalonyl-CoA; Formyl-CoA; Crotonoyl-CoA; Pentanoyl-CoA; (R,R)-Tartaric acid; Dihydroxyfumarate; 2-Phosphoglycolate; 4-Hydroxy-2-oxoglutarate; 2-Hydroxy-3-oxopropanoate; D-Ribulose 1,5-bisphosphate; (R)-Methylmalonyl-CoA; Ethylene glycol; Mesaconate; 3-Ethylmalate; 3-Oxalomalate; 3-Propylmalate; Formyl phosphate; 2-Hydroxy-3-oxoadipate; 2-Hydroxy-3-oxosuccinate; trans-2,3-Epoxysuccinate; (R)-3-Hydroxybutanoyl-CoA; L-threo-3-Methylaspartate; L-Malyl-CoA; L-erythro-3-Methylmalyl-CoA; 2-Methylfumaryl-CoA; N-Formylderivatives; (2S)-Ethylmalonyl-CoA; (2S)-Methylsuccinyl-CoA; (2R)-Ethylmalonyl-CoA; D-Ribulose 1-phosphate

Modules complete in this genome:
* Glycine cleavage system (M00621)

Related pathways:
* Glycolysis / Gluconeogenesis; Citrate cycle (TCA cycle); Pentose phosphate pathway; Ascorbate and aldarate metabolism; Fatty acid degradation; Purine metabolism; Alanine, aspartate and glutamate metabolism; Glycine, serine and threonine metabolism; Pyruvate metabolism; Carbon fixation by Calvin cycle; Vitamin B6 metabolism; Nitrogen metabolism
